Pathway: Amino sugar and nucleotide sugar metabolism - Treponema rectale
KEGG pathway trc00520
Organism: Treponema rectale (Prokaryotes > Bacteria > Spirochaetota > Treponema)
The steps and any description are KEGG's general ones. This genome's genes are matched to them by orthology.
Class: Metabolism > Glycan biosynthesis and metabolism

[UDP-Gal biosynthesis, Gal => UDP-Gal (module M00554, complete in this genome)]
Step 1: alpha-D-Galactose => alpha-D-Galactose 1-phosphate. ATP + alpha-D-Galactose <=> ADP + alpha-D-Galactose 1-phosphate (R01092, EC 2.7.1.6). Catalysed by galactokinase: DYE49_01945, DYE49_02420, DYE49_04905, DYE49_10105.
Step 2: alpha-D-Galactose 1-phosphate <=> UDP-alpha-D-galactose. UDP-glucose + alpha-D-Galactose 1-phosphate <=> D-Glucose 1-phosphate + UDP-alpha-D-galactose (R00955, EC 2.7.7.12). Catalysed by UDPglucose--hexose-1-phosphate uridylyltransferase: DYE49_01950, galT (DYE49_08040).

[UDP-GlcA/GalA biosynthesis, UDP-Glc => UDP-GlcA => UDP-GalA (module M00999, complete in this genome)]
Step 1: UDP-glucose => UDP-glucuronate. UDP-glucose + H2O + 2 NAD+ <=> UDP-glucuronate + 2 NADH + 2 H+ (R00286, EC 1.1.1.22). Catalysed by UDPglucose 6-dehydrogenase: DYE49_02405, DYE49_05310.
Step 2: UDP-glucuronate <=> UDP-D-galacturonate (R01385, EC 5.1.3.6). Catalysed by UDP-glucuronate 4-epimerase: DYE49_02410.

[UDP-Galf biosynthesis, UDP-Glc => UDP-Galf (module M01004, complete in this genome)]
Step 1: UDP-glucose <=> UDP-alpha-D-galactose (R00291, EC 5.1.3.2). Catalysed by UDP-glucose 4-epimerase: galE (DYE49_01875), galE (DYE49_08200).
Step 2: UDP-alpha-D-galactose <=> UDP-alpha-D-galactofuranose (R00505, EC 5.4.99.9). Catalysed by UDP-galactopyranose mutase: glf (DYE49_00435), glf (DYE49_05360).

[GDP-Man biosynthesis, Man => GDP-Man (module M01015, partly present)]
Step 1: D-Mannose => D-Mannose 6-phosphate. ATP + D-Mannose <=> ADP + D-Mannose 6-phosphate (R01326, EC 2.7.1.1). Catalysed by hexokinase: DYE49_06280.
Step 2: D-Mannose 6-phosphate <=> D-Mannose 1-phosphate. Reaction R01818. No gene is listed for this step.
Step 3: D-Mannose 1-phosphate <=> GDP-mannose. GTP + D-Mannose 1-phosphate <=> Diphosphate + GDP-mannose (R00885, EC 2.7.7.13). Catalysed by mannose-1-phosphate guanylyltransferase: DYE49_05565.

[Further reactions]
  D-Fructose 6-phosphate => D-Glucosamine 6-phosphate. L-Glutamine + D-Fructose 6-phosphate <=> L-Glutamate + D-Glucosamine 6-phosphate (R00768, EC 2.6.1.16). Catalysed by glutamine---fructose-6-phosphate transaminase (isomerizing): glmS (DYE49_11645).
  alpha-D-Glucose => alpha-D-Glucose 6-phosphate. ATP + alpha-D-Glucose <=> ADP + alpha-D-Glucose 6-phosphate (R01786, EC 2.7.1.1). Catalysed by hexokinase: DYE49_06280.
  D-Glucosamine => D-Glucosamine 6-phosphate. ATP + D-Glucosamine <=> ADP + D-Glucosamine 6-phosphate (R01961, EC 2.7.1.1). Catalysed by hexokinase: DYE49_06280.
  Chitobiose => N-Acetyl-D-glucosamine. Chitobiose + H2O <=> 2 N-Acetyl-D-glucosamine (R00022, EC 3.2.1.52). Catalysed by beta-N-acetylhexosaminidase: DYE49_10170.
  D-Glucose 1-phosphate <=> ADP-glucose. ATP + D-Glucose 1-phosphate <=> Diphosphate + ADP-glucose (R00948, EC 2.7.7.27). Catalysed by glucose-1-phosphate adenylyltransferase: DYE49_02000, glgD (DYE49_02005), DYE49_06210.
  D-Glucose 1-phosphate => dTDP-glucose. dTTP + D-Glucose 1-phosphate <=> Diphosphate + dTDP-glucose (R02328, EC 2.7.7.24). Catalysed by glucose-1-phosphate thymidylyltransferase: rfbA (DYE49_02335), DYE49_02415, rfbA (DYE49_05365).
  UDP-L-arabinose <=> UDP-L-arabinofuranose (R09009, EC 5.4.99.9). Catalysed by UDP-galactopyranose mutase: glf.
  Arabinan => L-Arabinose. Arabinan + H2O <=> Arabinan + L-Arabinose (R01762, EC 3.2.1.55). Catalysed by alpha-L-arabinofuranosidase: DYE49_10110.
  D-Fructose => D-Fructose 6-phosphate. ATP + D-Fructose <=> ADP + D-Fructose 6-phosphate (R00760, EC 2.7.1.1, 2.7.1.4). Catalysed by hexokinase: DYE49_06280; fructokinase: DYE49_01575.

[Modules complete in this genome]
  UDP-Gal biosynthesis, Gal => UDP-Gal (M00554)
  UDP-GlcA/GalA biosynthesis, UDP-Glc => UDP-GlcA => UDP-GalA (M00999)
  UDP-Galf biosynthesis, UDP-Glc => UDP-Galf (M01004)
